# DCN
Organism: Ovis aries
Protein name: Decorin

Receptors in cell-cell communication lists:
- EGFR: listed by ConnectomeDB2025; inferred from the human pair; PMID 12105206, 9988678
- ERBB4: listed by ConnectomeDB2025; inferred from the human pair; PMID 10942781
- KDR: listed by ConnectomeDB2025; inferred from the human pair; PMID 21659473
- MET (Hepatocyte growth factor receptor): listed by ConnectomeDB2025; inferred from the human pair; PMID 19433454
- TLR2 (Toll-like receptor 2): listed by ConnectomeDB2025; inferred from the human pair; PMID 22087031
- TLR4: listed by ConnectomeDB2025; inferred from the human pair; PMID 22087031